Pathway: Cyanoamino acid metabolism - Streptomyces glycanivorans
KEGG pathway sgly00460
Organism: Streptomyces glycanivorans (Prokaryotes > Bacteria > Actinomycetota > Streptomyces)
Derived from the reference map by orthology, which does not show that the pathway is active here.
Only part of this genome's gene assignments is listed here.
Class: Metabolism > Metabolism of other amino acids

## Reactions
* Dhurrin => (S)-4-Hydroxymandelonitrile. Dhurrin + H2O <=> (S)-4-Hydroxymandelonitrile + beta-D-Glucose (R10035, EC 3.2.1.21). Catalysed by beta-glucosidase: P8A20_05175, P8A20_23270; beta-glucosidase: P8A20_02360, P8A20_06510, P8A20_23120.
* Glycine <=> L-Serine. 5,10-Methylenetetrahydrofolate + Glycine + H2O <=> Tetrahydrofolate + L-Serine (R00945, EC 2.1.2.1). Catalysed by glycine hydroxymethyltransferase: glyA (P8A20_10820), glyA (P8A20_11395), glyA (P8A20_11505).
* Prunasin => Mandelonitrile. Prunasin + H2O <=> Mandelonitrile + D-Glucose (R02558, EC 3.2.1.21). Catalysed by beta-glucosidase: P8A20_05175, P8A20_23270; beta-glucosidase: P8A20_02360, P8A20_06510, P8A20_23120.
* Amygdalin => Prunasin. Prunasin + D-Glucose <=> Amygdalin + H2O (R02985, EC 3.2.1.21). Catalysed by beta-glucosidase: P8A20_05175, P8A20_23270; beta-glucosidase: P8A20_02360, P8A20_06510, P8A20_23120.
* Lotaustralin => (2R)-2-Hydroxy-2-methylbutanenitrile. Lotaustralin + H2O <=> (2R)-2-Hydroxy-2-methylbutanenitrile + beta-D-Glucose (R10039, EC 3.2.1.21). Catalysed by beta-glucosidase: P8A20_05175, P8A20_23270; beta-glucosidase: P8A20_02360, P8A20_06510, P8A20_23120.
* Linamarin => Acetone cyanohydrin. Linamarin + H2O <=> Acetone cyanohydrin + beta-D-Glucose (R10040, EC 3.2.1.21). Catalysed by beta-glucosidase: P8A20_05175, P8A20_23270; beta-glucosidase: P8A20_02360, P8A20_06510, P8A20_23120.
